A KEGG organism pathway
Organism: Streptomyces huangiella (Prokaryotes > Bacteria > Actinomycetota > Streptomyces)
The steps and any description are KEGG's general ones. This genome's genes are matched to them by orthology.
Only part of this genome's gene assignments is listed here.

## Reactions
- Dimethylallyl diphosphate + Isopentenyl diphosphate <=> Diphosphate + Geranyl diphosphate (R01658, EC 2.5.1.1). Catalysed by geranylgeranyl diphosphate synthase, type I: ABVG11_08210.
- Geranyl diphosphate + Isopentenyl diphosphate <=> Diphosphate + trans,trans-Farnesyl diphosphate (R02003, EC 2.5.1.10). Catalysed by geranylgeranyl diphosphate synthase, type I: ABVG11_08210.
- trans,trans-Farnesyl diphosphate + Isopentenyl diphosphate <=> Diphosphate + Geranylgeranyl diphosphate (R02061, EC 2.5.1.29). Catalysed by geranylgeranyl diphosphate synthase, type I: ABVG11_08210.
- L-Tyrosine => (2S)-3-(4-Hydroxyphenyl)-2-isocyanopropanoate. L-Tyrosine + D-Ribulose 5-phosphate <=> (2S)-3-(4-Hydroxyphenyl)-2-isocyanopropanoate + Hydroxyacetone + Formaldehyde + Orthophosphate + H2O (R12150, EC 4.1.99.24). Catalysed by L-tyrosine isonitrile synthase: ABVG11_31040.

The pathway described above: Biosynthesis of various other secondary metabolites - Streptomyces huangiella
KEGG pathway shug00997
Class: Metabolism > Biosynthesis of other secondary metabolites
